Organism: Mycobacterium nebraskense. Proteins placed by automatic annotation (unreviewed entries).

Member: thymidylate synthase (EC 2.1.1.45). Genes: thyA (AWC17_18970, A0A1X1YVH5)
  dUMP + (6R)-5,10-methylene-5,6,7,8-tetrahydrofolate = 7,8-dihydrofolate + dTMP [RHEA:12104]
Member: thymidylate synthase (FAD) (EC 2.1.1.148). Genes: thyX (AWC17_18940, A0A0F5NDA7)
  dUMP + (6R)-5,10-methylene-5,6,7,8-tetrahydrofolate + NADPH + H(+) = dTMP + (6S)-5,6,7,8-tetrahydrofolate + NADP(+) [RHEA:29043]

Pathway: dTTP biosynthesis (pyrimidine metabolism) in Mycobacterium nebraskense.
